KBase model GCF_000219585.1: genome-scale metabolic model of Nitrosomonas sp. Is79A3

The model has 1030 reactions, 989 metabolites and 612 genes. Metabolites by compartment: cytosol 919, extracellular space 70.
The model file names no subsystems; reactions are grouped by the subsystem or pathway that their identifiers have in BiGG, VMH, KEGG or MetaCyc, so a group may be only a fragment of its pathway.

Subsystems (reactions, genes):
- Reactions with no subsystem: 213, 182
- Glycerophospholipid metabolism: 97, 15
- Exchange and demand reactions: 73, 0
- Transport: 43, 22
- Purine metabolism: 42, 30
- Pyrimidine metabolism: 31, 28
- Fatty acid biosynthesis: 29, 11
- Porphyrin and chlorophyll metabolism: 26, 20
- Glycine, serine and threonine metabolism: 21, 26
- Phenylalanine, tyrosine and tryptophan biosynthesis: 19, 17
- Fatty acid elongation: 18, 3
- Lipopolysaccharide biosynthesis: 18, 2
- Glycolysis / Gluconeogenesis: 17, 19
- Transport, Inner Membrane: 17, 7
- Arginine and proline metabolism: 15, 15
- Ubiquinone and other terpenoid-quinone biosynthesis: 14, 10
- Folate biosynthesis: 13, 18
- Alanine, aspartate and glutamate metabolism: 13, 13
- Cysteine and methionine metabolism: 12, 13
- Terpenoid backbone biosynthesis: 12, 8
- Nicotinate and nicotinamide metabolism: 12, 13
- Citrate cycle (TCA cycle): 11, 11
- Pantothenate and CoA biosynthesis: 11, 8
- Pentose phosphate pathway: 11, 13
- Histidine metabolism: 10, 12
- Lipopolysaccharide Biosynthesis / Recycling: 10, 0
- Riboflavin metabolism: 9, 5
- Oxidative Phosphorylation: 8, 14
- Inorganic Ion Transport and Metabolism: 8, 23
- Valine, leucine and isoleucine biosynthesis: 8, 6
- Lysine biosynthesis: 8, 6
- Glyoxylate and dicarboxylate metabolism: 8, 7
- Peptidoglycan biosynthesis: 7, 4
- One carbon pool by folate: 7, 5
- Valine, leucine and isoleucine degradation: 7, 4
- Streptomycin biosynthesis: 6, 8
- Vitamin B6 metabolism: 6, 5
- Thiamine metabolism: 6, 5
- Amino sugar and nucleotide sugar metabolism: 6, 5
- Fatty Acid Degradation: 5, 4
- Carbon fixation in photosynthetic organisms: 5, 10
- Pyruvate metabolism: 5, 6
- Glutathione metabolism: 4, 5
- Cofactor and Prosthetic Group Biosynthesis: 4, 7
- Alternate Carbon Metabolism: 4, 6
- Propanoate metabolism: 4, 2
- Lysine degradation: 3, 3
- Sulfur metabolism: 3, 4
- D-Alanine metabolism: 3, 2
- beta-Alanine metabolism: 3, 2
- Fructose and mannose metabolism: 3, 3
- Biotin metabolism: 3, 3
- Glycerolipid metabolism: 3, 4
- Cysteine Metabolism: 2, 5
- Methane metabolism: 2, 3
- glycerol-3-phosphate to cytochrome bo oxidase electron transfer: 2, 1
- Transport, Vacuolar: 2, 1
- Inositol phosphate metabolism: 2, 2
- Starch and sucrose metabolism: 2, 2
- Nitrogen metabolism: 2, 5
- Galactose metabolism: 2, 2
- superpathway of chorismate metabolism: 2, 1
- Citric Acid Cycle: 2, 4
- D-Glutamine and D-glutamate metabolism: 2, 2
- Phenylalanine metabolism: 2, 3
- adenosylcobalamin biosynthesis II (aerobic): 2, 1
- aerobic respiration I (cytochrome c): 2, 5
- long-chain fatty acid activation: 2, 3
- Valine, leucine, and isoleucine metabolism: 2, 1
- Benzoate degradation: 2, 2
- Lipid A-core biosynthesis (E. coli K-12): 2, 0
- (aminomethyl)phosphonate degradation: 1, 1
- Taurine and hypotaurine metabolism: 1, 1
- Purine and Pyrimidine Biosynthesis: 1, 1
- poly(ribitol phosphate) wall teichoic acid biosynthesis I (B. subtilis): 1, 1
- glycerol degradation I: 1, 1
- Teichoic acid biosynthesis: 1, 1
- superpathway of phospholipid biosynthesis I (bacteria): 1, 2
- Peptidoglycan Metabolism: 1, 1
- Pentose and glucuronate interconversions: 1, 2
- superoxide radicals degradation: 1, 1
- Oxidoreduction of electron transfer metabolites: 1, 18
- rubber biosynthesis: 1, 1
- Lipids: 1, 1
- heterolactic fermentation: 1, 2
- ATP biosynthesis: 1, 6
- Butanoate metabolism: 1, 3
- ophiobolin F biosynthesis: 1, 1
- enterobacterial common antigen biosynthesis: 1, 1
- Quinone Biosynthesis: 1, 1
- Selenocompound metabolism: 1, 1
- pyruvate fermentation to hexanol (engineered): 1, 1
- pyruvate to cytochrome bo oxidase electron transfer: 1, 1
- Carbon fixation pathways in prokaryotes: 1, 4
- superpathway of cytosolic glycolysis (plants), pyruvate dehydrogenase and TCA cycle: 1, 3
- Channel-type facilitator: 1, 2
- Nucleotide Metabolism: 1, 1
- Aminobenzoate degradation: 1, 12
- superpathway of histidine, purine, and pyrimidine biosynthesis: 1, 1
- Transport, Outer Membrane Porin: 1, 1
- sedoheptulose bisphosphate bypass: 1, 1
- superpathway of purine nucleotides de novo biosynthesis II: 1, 1
- pentose phosphate pathway (oxidative branch) I: 1, 2
- Fatty acid activation: 1, 3
- superpathway of (Kdo)2-lipid A biosynthesis: 1, 0
- L-isoleucine degradation I: 1, 0
- L-leucine degradation I: 1, 0
- Fatty acid synthesis: 1, 0
- L-lysine biosynthesis I: 1, 0
- Transport, extracellular: 1, 0
- Threonine and Lysine Metabolism: 1, 0

Biomass reaction GramNegativeBiomass auto biomass: 35.5403 H2O + 40.1102 ATP + 0.00309647 NAD + 0.00309647 NADP + 0.00309647 CoA + 0.00309647 FAD + 0.00309647 Pyridoxal phosphate + 0.00309647 S-Adenosyl-L-methionine + 0.219088 L-Glutamate + 0.00309647 Heme + 0.00309647 Mn2+ + 0.50987 Glycine + 0.00309647 Zn2+ + 0.427934 L-Alanine + 0.135407 GTP + 0.285438 L-Lysine + 0.200831 L-Aspartate + 0.00309647 GSH + 0.00309647 Sulfate + 0.246697 L-Arginine + 0.0841036 CTP + 0.219088 L-Glutamine + 0.179456 L-Serine + 0.00309647 TPP + 0.00309647 Cu2+ + 0.127801 L-Methionine + 0.0908319 UTP + 0.00309647 Ca2+ + 0.0472019 L-Tryptophan + 0.154519 L-Phenylalanine + 0.120677 L-Tyrosine + 0.0761465 L-Cysteine + 0.00309647 Tetrahydrofolate + 0.00309647 Cl- + 0.375389 L-Leucine + 0.0174954 dATP + 0.00309647 Putrescine + 0.0792636 L-Histidine + 0.184355 L-Proline + 0.200831 L-Asparagine + 0.00309647 Co2+ + 0.352233 L-Valine + 0.211073 L-Threonine + 0.00309647 Calomide + 0.00309647 10-Formyltetrahydrofolate + 0.00309647 K+ + 0.00309647 Riboflavin + 0.0145475 dGTP + 0.00309647 Mg + 0.00309647 Spermidine + 0.241799 L-Isoleucine + 0.00309647 5-Methyltetrahydrofolate + 0.0145475 dCTP + 0.0174954 TTP + 0.00309647 Siroheme + 0.0250106 Bactoprenyl diphosphate + 0.00309647 Fe2+ + 0.00309647 fe3 + 0.00309647 ACP + 0.00309647 2-Demethylmenaquinone 8 + 0.0250106 core oligosaccharide lipid A + 0.00309647 Menaquinone 8 + 0.010648 phosphatidylethanolamine dioctadecanoyl + 0.010648 Phosphatidylglycerol dioctadecanoyl + 0.00309647 Ubiquinone-8 + 0.0250106 Peptidoglycan polymer (n subunits) + 0.010648 Diisoheptadecanoylphosphatidylethanolamine + 0.010648 Dianteisoheptadecanoylphosphatidylethanolamine + 0.010648 Diisoheptadecanoylphosphatidylglycerol + 0.010648 Dianteisoheptadecanoylphosphatidylglycerol + 0.010648 Stearoylcardiolipin (B. subtilis) + 0.010648 Isoheptadecanoylcardiolipin (B. subtilis) + 0.010648 Anteisoheptadecanoylcardiolipin (B. subtilis) + Protein biosynthesis + DNA replication + RNA transcription => 40 ADP + 39.9969 Phosphate + 0.484604 PPi + 40 H+ + 0.00309647 Dimethylbenzimidazole + 0.00309647 Cobinamide + Biomass + 0.00309647 apo-ACP + 0.0250106 Peptidoglycan polymer (n-1 subunits)